Phospholipid biosynthesis in Prodigiosinella LS101

Genome GCF_030388725.1 (Gammaproteobacteria); 7 of 8 orthologous groups present.

- PlsB, Glycerol-3-phosphate O-acyltransferase (COG2937; EC 2.3.1.15): PCO85_RS02815 (WP_290181487.1, 818 aa)
  sn-glycerol 3-phosphate + an acyl-CoA = a 1-acyl-sn-glycero-3-phosphate + CoA
- PlsC, 1-acyl-sn-glycerol-3-phosphate acyltransferase (COG0204; EC 2.3.1.51): PCO85_RS02200 (WP_290181397.1, 245 aa), PCO85_RS18570 (WP_290180440.1, 720 aa)
  a 1-acyl-sn-glycero-3-phosphate + an acyl-CoA = a 1,2-diacyl-sn-glycero-3-phosphate + CoA
- CdsA, CDP-diglyceride synthetase (COG0575; EC 2.7.7.41): PCO85_RS06030 (WP_290181978.1, 285 aa)
  a 1,2-diacyl-sn-glycero-3-phosphate + CTP + H(+) = a CDP-1,2-diacyl-sn-glycerol + diphosphate
- Cls, Phosphatidylserine/phosphatidylglycerophosphate/cardiolipin synthase (COG1502; EC 2.7.8.8): PCO85_RS08215 (WP_290182363.1, 414 aa), PCO85_RS10710 (WP_290182852.1, 486 aa), PCO85_RS18050 (WP_290180373.1, 451 aa), PCO85_RS22920 (WP_290183358.1, 166 aa)
  a CDP-1,2-diacyl-sn-glycerol + L-serine = a 1,2-diacyl-sn-glycero-3-phospho-L-serine + CMP + H(+)
- Psd, Phosphatidylserine decarboxylase (COG0688; EC 4.1.1.65): PCO85_RS17590 (WP_290180290.1, 474 aa), PCO85_RS20295 (WP_290180711.1, 303 aa)
  a 1,2-diacyl-sn-glycero-3-phospho-L-serine + H(+) = a 1,2-diacyl-sn-glycero-3-phosphoethanolamine + CO2
- PgsA, Phosphatidylglycerophosphate synthase (COG0558; EC 2.7.8.5): PCO85_RS08145 (WP_290182353.1, 182 aa)
  a CDP-1,2-diacyl-sn-glycerol + sn-glycerol 3-phosphate = a 1,2-diacyl-sn-glycero-3-phospho-(1'-sn-glycero-3'-phosphate) + CMP + H(+)
- PgpB, Membrane-associated phospholipid phosphatase (COG0671; EC 3.1.3.27): PCO85_RS12200 (WP_290183161.1, 246 aa)
  a 1,2-diacyl-sn-glycero-3-phospho-(1'-sn-glycero-3'-phosphate) + H2O = a 1,2-diacyl-sn-glycero-3-phospho-(1'-sn-glycerol) + phosphate
Not found in this genome: PgpA (COG1267)
